Rdh16f2
Organism: Mus musculus (translated from human by orthology)
Evidence: text mining, prediction, high-throughput screens or automatic expansion of pathway diagrams; not curated as such by hand
Identifier: Q8K3M1

Text-mined or predicted regulation:
Transcription factors without a cited paper, each regulates transcription of Rdh16f2: Cebpa, Egr1, Foxa1, Gata3, Sox2, Tfap2c [PAZAR, DoRothEA confidence D]; E2f1, E2f2 [RegNetwork, TRED, DoRothEA confidence D]